Organism: Musa acuminata
Source: MapMan bin assignment (PLAZA 5.0)

Genes assigned to this bin (1):
- Ma10_g26600

MapMan bin: Photosynthesis > photophosphorylation > photosystem II > assembly > HCF244-OHP assembly factor complex > component OHP1
Identifier: 1.1.1.3.7.2
Parent bin: Photosynthesis > photophosphorylation > photosystem II > assembly > HCF244-OHP assembly factor complex
